One subsystem of AGORA2 Dorea formicigenerans ERR2230157, a genome-scale metabolic model of Dorea formicigenerans ERR2230157, version 2.01: 4 reactions and 5 genes.

1. Oxaloacetate Decarboxylase, EC 1.1.1.38, 1.1.1.40, 4.1.1.-, 4.1.1.3
   proton + Oxaloacetate -> Carbon dioxide + Pyruvate  (cytosol)
   Genes: ERR2230157.contigs.RAST.CDS.2836 or ERR2230157.contigs.RAST.CDS.2838 or ERR2230157.contigs.RAST.CDS.2837

2. ATP:(R)-Glycerate 3-Phosphotransferase Ec:2.7.1.31
   ATP + D-glycerate -> 3-Phospho-D-glycerate + ADP + proton  (cytosol)
   Genes: ERR2230157.contigs.RAST.CDS.2706

3. Isocitrate:NADP+ Oxidoreductase (Decarboxylating) Ec:1.1.1.42
   Isocitrate + Nicotinamide adenine dinucleotide phosphate <-> oxalatosuccinate(3-) + proton + Nicotinamide adenine dinucleotide phosphate - reduced  (cytosol)
   Genes: ERR2230157.contigs.RAST.CDS.2686

4. Oxalosuccinate:NADP+ Oxidoreductase (Decarboxylating) Ec:1.1.1.42
   oxalatosuccinate(3-) + proton -> 2-Oxoglutarate + Carbon dioxide  (cytosol)
   Genes: ERR2230157.contigs.RAST.CDS.2686

Genes: ERR2230157.contigs.RAST.CDS.2836, ERR2230157.contigs.RAST.CDS.2838, ERR2230157.contigs.RAST.CDS.2837, ERR2230157.contigs.RAST.CDS.2686, ERR2230157.contigs.RAST.CDS.2706

Subsystem: Unassigned